Pathway: Propanoate metabolism - Streptomyces vinaceusdrappus
KEGG pathway svq00640
Organism: Streptomyces vinaceusdrappus (Prokaryotes > Bacteria > Actinomycetota > Streptomyces)
Derived from the reference map by orthology, which does not show that the pathway is active here.
Only part of this genome's gene assignments is listed here.
Class: Metabolism > Carbohydrate metabolism

[Reactions]
- 3-Oxopropanoate => Acetyl-CoA. 3-Oxopropanoate + CoA + NAD+ <=> Acetyl-CoA + CO2 + NADH + H+ (R00705, EC 1.2.1.18, 1.2.1.27). Catalysed by malonate-semialdehyde dehydrogenase (acetylating) / methylmalonate-semialdehyde dehydrogenase: mmsA (N6Q81_12750).
- 3-Oxopropanoate => Acetyl-CoA. 3-Oxopropanoate + CoA + NADP+ <=> Acetyl-CoA + CO2 + NADPH + H+ (R00706, EC 1.2.1.18). Catalysed by malonate-semialdehyde dehydrogenase (acetylating) / methylmalonate-semialdehyde dehydrogenase: mmsA.
- (Z)-But-2-ene-1,2,3-tricarboxylate <=> (2S,3R)-3-Hydroxybutane-1,2,3-tricarboxylate. (2S,3R)-3-Hydroxybutane-1,2,3-tricarboxylate <=> (Z)-But-2-ene-1,2,3-tricarboxylate + H2O (R04425, EC 4.2.1.99). Catalysed by aconitate hydratase A / 2-methylisocitrate dehydratase: acnA (N6Q81_26520).
- Propanoyl-CoA <=> Propionyladenylate. Propionyladenylate + CoA <=> AMP + Propanoyl-CoA (R00926, EC 6.2.1.1). Catalysed by acetyl-CoA synthetase: acs (N6Q81_19095), ibuL (N6Q81_27550).
- Propionyladenylate <=> Propanoate. ATP + Propanoate <=> Diphosphate + Propionyladenylate (R01354, EC 6.2.1.1). Catalysed by acetyl-CoA synthetase: acs, ibuL.
- Propanoyl phosphate <=> Propanoyl-CoA. Propanoyl-CoA + Orthophosphate <=> Propanoyl phosphate + CoA (R00921, EC 2.3.1.8). Catalysed by phosphate acetyltransferase: pta (N6Q81_24190).
- 2-Oxobutanoate <=> Propanoyl-CoA. 2-Oxobutanoate + CoA <=> Propanoyl-CoA + Formate (R06987, EC 2.3.1.54). Catalysed by formate C-acetyltransferase: pflB (N6Q81_00500).
- Thiamin diphosphate + 2-Oxobutanoate => 2-(alpha-Hydroxypropyl)thiamine diphosphate. 2-Oxobutanoate + Thiamin diphosphate <=> 2-(alpha-Hydroxypropyl)thiamine diphosphate + CO2 (R10996, EC 1.2.4.4). Catalysed by 2-oxoisovalerate dehydrogenase E1 component subunit alpha: pdhA (N6Q81_17880), pdhA (N6Q81_17960).
- 2-(alpha-Hydroxypropyl)thiamine diphosphate + Enzyme N6-(lipoyl)lysine <=> Enzyme N6-(S-propyldihydrolipoyl)lysine + Thiamin diphosphate (R10997, EC 1.2.4.4). Catalysed by 2-oxoisovalerate dehydrogenase E1 component subunit alpha: pdhA.
- Enzyme N6-(S-propyldihydrolipoyl)lysine => Enzyme N6-(dihydrolipoyl)lysine + Propanoyl-CoA. Propanoyl-CoA + Enzyme N6-(dihydrolipoyl)lysine <=> CoA + Enzyme N6-(S-propyldihydrolipoyl)lysine (R10998, EC 2.3.1.168). Catalysed by 2-oxoisovalerate dehydrogenase E2 component (dihydrolipoyl transacylase): N6Q81_17970.
- beta-Alanine <=> 3-Oxopropanoate. beta-Alanine + 2-Oxoglutarate <=> 3-Oxopropanoate + L-Glutamate (R00908, EC 2.6.1.19). Catalysed by 4-aminobutyrate aminotransferase / (S)-3-amino-2-methylpropionate transaminase / 5-aminovalerate transaminase: gabT (N6Q81_25350).
- (S)-Methylmalonate semialdehyde => Propanoyl-CoA. (S)-Methylmalonate semialdehyde + CoA + NAD+ <=> Propanoyl-CoA + CO2 + NADH + H+ (R00935, EC 1.2.1.27). Catalysed by malonate-semialdehyde dehydrogenase (acetylating) / methylmalonate-semialdehyde dehydrogenase: mmsA.
- Succinate <=> Succinyl-CoA. ATP + Succinate + CoA <=> ADP + Orthophosphate + Succinyl-CoA (R00405, EC 6.2.1.5). Catalysed by succinyl-CoA synthetase alpha subunit: sucD (N6Q81_21590), sucD (N6Q81_28835); succinyl-CoA synthetase beta subunit: sucC (N6Q81_21585), sucC (N6Q81_28830).
